Pathway: Mannose type O-glycan biosynthesis - Mycobacterium leprae TN
KEGG pathway mle00515
Organism: Mycobacterium leprae TN (Prokaryotes > Bacteria > Actinomycetota > Mycobacterium)
Genes are placed on KEGG's reference pathway by orthology. The organism may not use every step.
Only part of this genome's gene assignments is listed here.
Class: Metabolism > Glycan biosynthesis and metabolism

Reactions
  Dolichyl phosphate D-mannose + [Protein]-L-serine => (Man)1 (Ser/Thr)1. Dolichyl phosphate D-mannose + [Protein]-L-serine <=> Dolichyl phosphate + G13027 (R07620, EC 2.4.1.109). Catalysed by dolichyl-phosphate-mannose-protein mannosyltransferase: ML0192.
